Organism: Bacillus gobiensis. Proteins placed by automatic annotation (unreviewed entries).

Member: glucosamine-1-phosphate N-acetyltransferase (EC 2.3.1.157); UDP-N-acetylglucosamine diphosphorylase (EC 2.7.7.23). Genes: glmU (AM592_18175, A0A0M5JAN5)
  alpha-D-glucosamine 1-phosphate + acetyl-CoA = N-acetyl-alpha-D-glucosamine 1-phosphate + CoA + H(+) [RHEA:13725]
  N-acetyl-alpha-D-glucosamine 1-phosphate + UTP + H(+) = UDP-N-acetyl-alpha-D-glucosamine + diphosphate [RHEA:13509]

Pathway: LPS lipid A biosynthesis (bacterial outer membrane biogenesis) in Bacillus gobiensis.
